5-phospho-alpha-D-ribose 1-diphosphate biosynthesis in Simplicispira metamorpha

Class: Metabolic intermediate biosynthesis. Proteins placed by automatic annotation (unreviewed entries).

Sub-pathway: 5-phospho-alpha-D-ribose 1-diphosphate from D-ribose 5-phosphate (route I)
Step 1 of 1: ribose-phosphate diphosphokinase (EC 2.7.6.1). Genes: prs (EV674_12654, A0A4R2N498)
  D-ribose 5-phosphate + ATP = 5-phospho-alpha-D-ribose 1-diphosphate + AMP + H(+) [RHEA:15609]
